D-alanine biosynthesis in Zobellella denitrificans

Class: Amino-acid biosynthesis. Proteins placed by automatic annotation (unreviewed entries).

Sub-pathway: D-alanine from L-alanine
Step 1 of 1: alanine racemase (EC 5.1.1.1). Genes: alr (AN401_15575, A0A291HSH8)
  L-alanine = D-alanine [RHEA:20249]
